UMP biosynthesis via de novo pathway in Mucilaginibacter celer

Class: Pyrimidine metabolism. Proteins placed by automatic annotation (unreviewed entries).

Sub-pathway: (S)-dihydroorotate from bicarbonate
Step 1 of 3: carbamoyl-phosphate synthase (glutamine-hydrolyzing) (EC 6.3.5.5); glutaminase (EC 3.5.1.2). Genes: carA (HYN43_028680, A0A494W5D2)
  hydrogencarbonate + L-glutamine + 2 ATP + H2O = carbamoyl phosphate + L-glutamate + 2 ADP + phosphate + 2 H(+) [RHEA:18633]
  L-glutamine + H2O = L-glutamate + NH4(+) [RHEA:15889]
Step 2 of 3: aspartate carbamoyltransferase (EC 2.1.3.2). Genes: pyrB (HYN43_016805, A0A494VTT6)
  carbamoyl phosphate + L-aspartate = N-carbamoyl-L-aspartate + phosphate + H(+) [RHEA:20013]

Sub-pathway: orotate from (S)-dihydroorotate (quinone route)
Step 1 of 1: dihydroorotate dehydrogenase (quinone) (EC 1.3.5.2). Genes: pyrD (HYN43_000875, A0A494VSM2)
  (S)-dihydroorotate + a quinone = orotate + a quinol [RHEA:30187]

Sub-pathway: UMP from orotate
Step 1 of 2: orotate phosphoribosyltransferase (EC 2.4.2.10). Genes: pyrE (HYN43_006555, A0A494VJ37)
  orotidine 5'-phosphate + diphosphate = orotate + 5-phospho-alpha-D-ribose 1-diphosphate [RHEA:10380]
Step 2 of 2: orotidine-5'-phosphate decarboxylase (EC 4.1.1.23). Genes: pyrF (HYN43_005165, A0A494VUQ1)
  orotidine 5'-phosphate + H(+) = UMP + CO2 [RHEA:11596]
